L-proline degradation into L-glutamate in Desulfofustis glycolicus DSM 9705

Class: Amino-acid degradation. Proteins placed by automatic annotation (unreviewed entries).

Sub-pathway: L-glutamate from L-proline
Step 1 of 2: proline dehydrogenase (EC 1.5.5.2). Genes: SAMN02745124_01037 (A0A1M5U6J3)
  L-proline + a quinone = (S)-1-pyrroline-5-carboxylate + a quinol + H(+) [RHEA:23784]
Step 2 of 2: L-glutamate gamma-semialdehyde dehydrogenase (EC 1.2.1.88). Genes: SAMN02745124_01041 (A0A1M5U754), SAMN02745124_04456 (A0A1M5YUG0)
  L-glutamate 5-semialdehyde + NAD(+) + H2O = L-glutamate + NADH + 2 H(+) [RHEA:30235]
